Organism: Raphanus raphanistrum
Source: PlantRegMap
Method: promoter scan with the factor's binding motif, no further support

Genes with the motif in their promoter (1503):
RrC257_p7, RrC1583_p1, RrC13338_p3, RrC3826_p1, RrC3583_p5, RrC310_p10, RrC4613_p3, RrC656_p5, RrC21645_p2, RrC9517_p2, RrC42_p4, RrC19369_p1, RrC29948_p1, RrC3626_p1, RrC14162_p1, RrC1229_p5, RrC1005_p2, RrC845_p5, RrC8820_p2, RrC7853_p1, RrC28757_p1, RrC3143_p3, RrC2683_p1, RrC1799_p1, RrC42878_p1,
RrC2298_p1, RrC4150_p2, RrC652_p3, RrC8430_p1, RrC1808_p1, RrC10345_p1, RrC25025_p1, RrC1976_p2, RrC7312_p2, RrC195_p3, RrC1491_p1, RrC9711_p2, RrC26978_p1, RrC1538_p2, RrC18000_p1, RrC2292_p5, RrC732_p9, RrC2078_p3, RrC11627_p1, RrC568_p3, RrC21580_p1, RrC3728_p1, RrC2626_p4, RrC1833_p1, RrC6332_p2,
RrC2903_p4, RrC7511_p4, RrC13272_p1, RrC2831_p2, RrC4924_p4, RrC7163_p1, RrC23589_p1, RrC2639_p2, RrC28366_p1, RrC29_p5, RrC1346_p3, RrC2388_p6, RrC13764_p2, RrC18181_p1, RrC1351_p2, RrC275_p1, RrC5892_p4, RrC1992_p3, RrC3582_p1, RrC3513_p2, RrC2235_p1, RrC18071_p1, RrC3229_p2, RrC7231_p2, RrC14135_p1,
RrC6444_p1, RrC10334_p2, RrC762_p1, RrC2699_p1, RrC1660_p6, RrC7568_p3, RrC2680_p1, RrC5382_p2, RrC4055_p2, RrC12662_p1, RrC3927_p4, RrC538_p7, RrC11711_p2, RrC456_p1, RrC1660_p4, RrC5052_p1, RrC3657_p4, RrC307_p1, RrC1456_p1, RrC933_p9, RrC4197_p1, RrC815_p1, RrC1358_p1, RrC2258_p4, RrC946_p6,
RrC30013_p1, RrC236_p5, RrC10785_p2, RrC2632_p5, RrC9440_p1, RrC26151_p1, RrC13472_p3, RrC192_p9, RrC6936_p1, RrC11232_p1, RrC4022_p4, RrC12550_p2, RrC21301_p2, RrC603_p1, RrC2595_p2, RrC127_p9, RrC31237_p1, RrC1071_p3, RrC10087_p2, RrC2788_p1, RrC7315_p1, RrC262_p9, RrC301_p3, RrC17470_p1, RrC3444_p3,
RrC11137_p2, RrC368_p1, RrC9618_p1, RrC3100_p4, RrC2168_p4, RrC9352_p2, RrC131_p8, RrC2416_p2, RrC14886_p1, RrC3960_p1, RrC200_p6, RrC16178_p1, RrC827_p2, RrC12898_p2, RrC685_p6, RrC2655_p2, RrC533_p5, RrC7153_p1, RrC959_p5, RrC24496_p1, RrC1869_p4, RrC1949_p3, RrC1282_p5, RrC1308_p2, RrC9594_p1,
RrC180_p2, RrC13406_p1, RrC7781_p2, RrC1858_p3, RrC976_p6, RrC4319_p2, RrC111_p1, RrC9750_p1, RrC937_p6, RrC53_p4, RrC2015_p1, RrC4457_p3, RrC3882_p1, RrC28_p7, RrC9508_p1, RrC8801_p2, RrC845_p1, RrC3014_p2, RrC29416_p1, RrC3601_p4, RrC1436_p5, RrC23477_p1, RrC2010_p1, RrC5002_p2, RrC351_p4,
RrC19318_p1, RrC22169_p1, RrC1447_p2, RrC1299_p5, RrC6667_p3, RrC16915_p1, RrC421_p9, RrC1211_p2, RrC13386_p1, RrC979_p1, RrC11823_p1, RrC28_p15, RrC13366_p1, RrC25356_p1, RrC3029_p3, RrC809_p3, RrC2095_p6, RrC2529_p2, RrC3901_p1, RrC4646_p2, RrC3868_p2, RrC1982_p6, RrC12006_p2, RrC6268_p2, RrC1019_p3,
RrC13558_p2, RrC4_p9, RrC752_p5, RrC6621_p1, RrC12855_p1, RrC56_p5, RrC2047_p5, RrC6336_p1, RrC1686_p6, RrC15374_p1, RrC25238_p2, RrC2650_p5, RrC804_p2, RrC1406_p6, RrC978_p2, RrC413_p11, RrC55172_p1, RrC83_p11, RrC11507_p2, RrC10739_p2, RrC6667_p1, RrC22_p7, RrC16576_p1, RrC376_p1, RrC1386_p1,
RrC11320_p4, RrC3306_p5, RrC9683_p1, RrC484_p6, RrC306_p5, RrC3598_p1, RrC10405_p1, RrC937_p5, RrC4527_p2, RrC8459_p1, RrC1745_p2, RrC12512_p1, RrC459_p6, RrC486_p3, RrC6232_p1, RrC1046_p5, RrC9399_p1, RrC41_p7, RrC368_p3, RrC315_p4, RrC10562_p1, RrC8120_p1, RrC9709_p1, RrC1067_p4, RrC1481_p2,
RrC673_p4, RrC6721_p2, RrC4929_p2, RrC10401_p2, RrC4995_p2, RrC352_p4, RrC10043_p2, RrC2288_p2, RrC4356_p2, RrC206_p9, RrC857_p2, RrC2822_p3, RrC2250_p3, RrC16771_p1, RrC654_p6, RrC456_p6, RrC23646_p1, RrC29647_p1, RrC3166_p5, RrC1125_p1, RrC227_p3, RrC4780_p5, RrC5179_p1, RrC3058_p5, RrC70_p6,
RrC1734_p3, RrC7615_p1, RrC80_p12, RrC3234_p2, RrC4905_p2, RrC2257_p2, RrC22087_p1, RrC17957_p1, RrC999_p2, RrC3897_p1, RrC6475_p5, RrC2689_p3, RrC18868_p1, RrC6598_p3, RrC8311_p1, RrC1579_p2, RrC4097_p1, RrC3672_p3, RrC11948_p2, RrC18362_p1, RrC1295_p2, RrC51619_p1, RrC3689_p1, RrC48_p2, RrC886_p2,
RrC681_p4, RrC2481_p4, RrC15563_p1, RrC1262_p1, RrC508_p2, RrC6934_p2, RrC18877_p1, RrC2531_p4, RrC377_p6, RrC16751_p1, RrC1592_p4, RrC12907_p2, RrC2247_p2, RrC9879_p1, RrC809_p5, RrC6041_p2, RrC51379_p1, RrC18302_p1, RrC718_p2, RrC146_p10, RrC70_p11, RrC1232_p3, RrC11658_p2, RrC42_p5, RrC4375_p3,
RrC529_p4, RrC11514_p1, RrC2772_p1, RrC8247_p3, RrC15215_p1, RrC18143_p1, RrC2852_p2, RrC3145_p4, RrC946_p5, RrC1326_p2, RrC9054_p1, RrC976_p4, RrC15240_p1, RrC124_p1, RrC111_p9, RrC4880_p2, RrC110_p6, RrC4123_p1, RrC10405_p2, RrC6094_p2, RrC1661_p3, RrC14992_p1, RrC1378_p4, RrC7036_p2, RrC1731_p3,
RrC6545_p1, RrC20387_p1, RrC17242_p2, RrC5943_p2, RrC5486_p1, RrC3933_p3, RrC806_p5, RrC11856_p2, RrC589_p2, RrC10320_p1, RrC876_p1, RrC19290_p1, RrC1097_p3, RrC1637_p1, RrC312_p3, RrC1608_p2, RrC9267_p1, RrC18229_p2, RrC7885_p1, RrC1266_p5, RrC392_p5, RrC1605_p3, RrC149_p5, RrC494_p8, RrC23466_p1,
RrC7184_p1, RrC8019_p1, RrC7349_p1, RrC20887_p1, RrC8201_p1, RrC15950_p1, RrC413_p7, RrC1095_p7, RrC10050_p1, RrC377_p5, RrC4799_p2, RrC2100_p3, RrC19520_p2, RrC6779_p2, RrC9816_p1, RrC615_p3, RrC8643_p1, RrC2238_p3, RrC1910_p1, RrC1_p4, RrC1136_p2, RrC6010_p2, RrC25949_p1, RrC5165_p1, RrC12791_p1,
RrC11017_p1, RrC7276_p1, RrC425_p8, RrC3134_p5, RrC10191_p1, RrC721_p4, RrC590_p9, RrC6923_p1, RrC493_p2, RrC269_p10, RrC2173_p1, RrC8424_p1, RrC2690_p3, RrC7345_p2, RrC8036_p3, RrC9321_p2, RrC35301_p1, RrC4604_p3, RrC6461_p1, RrC14827_p2, RrC7228_p1, RrC12020_p3, RrC4675_p1, RrC12245_p2, RrC6127_p3,
RrC8075_p3, RrC1074_p3, RrC14258_p1, RrC308_p3, RrC42377_p1, RrC8211_p2, RrC6468_p4, RrC470_p4, RrC3255_p2, RrC7518_p2, RrC15889_p1, RrC1801_p5, RrC157_p6, RrC45_p6, RrC5198_p1, RrC7687_p2, RrC30951_p1, RrC15407_p1, RrC1517_p1, RrC859_p5, RrC7514_p1, RrC5608_p1, RrC280_p1, RrC233_p2, RrC13965_p1,
RrC1948_p1, RrC13014_p1, RrC8376_p1, RrC37967_p1, RrC7681_p1, RrC881_p1, RrC19481_p1, RrC4561_p3, RrC17169_p1, RrC25931_p1, RrC15742_p1, RrC14324_p2, RrC2145_p1, RrC674_p8, RrC5060_p3, RrC2510_p4, RrC6737_p2, RrC522_p4, RrC1281_p4, RrC4223_p3, RrC14855_p1, RrC7510_p2, RrC4038_p3, RrC181_p6, RrC12253_p2,
RrC1815_p2, RrC2708_p2, RrC2510_p3, RrC21125_p1, RrC2020_p4, RrC1844_p5, RrC1660_p5, RrC4357_p3, RrC8172_p1, RrC25_p2, RrC10166_p1, RrC33438_p1, RrC45998_p1, RrC4607_p1, RrC165_p6, RrC1011_p5, RrC743_p4, RrC5009_p1, RrC7975_p1, RrC2691_p3, RrC7891_p1, RrC10386_p1, RrC963_p3, RrC19078_p2, RrC12721_p1,
RrC975_p2, RrC15691_p1, RrC10851_p1, RrC2978_p2, RrC1023_p3, RrC1154_p3, RrC8856_p1, RrC1829_p7, RrC523_p7, RrC1211_p3, RrC2330_p3, RrC945_p1, RrC15056_p1, RrC244_p3, RrC10224_p1, RrC10458_p1, RrC2835_p1, RrC1049_p6, RrC14519_p1, RrC11199_p1, RrC2093_p2, RrC4286_p2, RrC14265_p1, RrC62882_p1, RrC13402_p2,
RrC315_p5, RrC21093_p1, RrC6468_p2, RrC21592_p1, RrC52_p7, RrC10882_p3, RrC821_p1, RrC14305_p1, RrC7060_p2, RrC20593_p1, RrC1625_p2, RrC745_p7, RrC9848_p2, RrC3013_p4, RrC13766_p2, RrC4623_p2, RrC2350_p1, RrC2309_p1, RrC210_p9, RrC8843_p1, RrC110_p5, RrC4213_p2, RrC6604_p2, RrC3861_p3, RrC4340_p1,
RrC396_p9, RrC2330_p1, RrC7982_p1, RrC26532_p1, RrC419_p2, RrC4452_p2, RrC2172_p1, RrC580_p6, RrC14366_p1, RrC1627_p2, RrC1209_p2, RrC7555_p2, RrC4505_p3, RrC310_p9, RrC15041_p1, RrC6156_p1, RrC6336_p3, RrC6005_p2, RrC6449_p1, RrC5601_p1, RrC8283_p3, RrC10127_p2, RrC30069_p1, RrC2208_p2, RrC860_p4,
RrC5220_p2, RrC10425_p1, RrC29448_p1, RrC10454_p1, RrC2806_p2, RrC80_p11, RrC115_p7, RrC6068_p1, RrC20513_p1, RrC538_p6, RrC7023_p3, RrC10653_p1, RrC350_p2, RrC586_p5, RrC1771_p3, RrC8501_p1, RrC23600_p1, RrC200_p8, RrC11590_p1, RrC3203_p2, RrC3310_p3, RrC29754_p1, RrC173_p9, RrC9_p11, RrC2190_p1,
RrC2213_p3, RrC4762_p1, RrC24641_p1, RrC6179_p1, RrC1504_p5, RrC20008_p1, RrC7404_p1, RrC98_p6, RrC3448_p1, RrC18084_p1, RrC23820_p1, RrC14291_p1, RrC478_p7, RrC580_p8, RrC2964_p3, RrC36426_p1, RrC22050_p1, RrC16458_p1, RrC22286_p1, RrC19434_p1, RrC366_p6, RrC5349_p1, RrC1599_p1, RrC752_p6, RrC1111_p3,
RrC7520_p1, RrC1021_p4, RrC3778_p1, RrC3700_p3, RrC337_p4, RrC14800_p1, RrC2608_p5, RrC5687_p1, RrC3072_p1, RrC7396_p2, RrC5390_p1, RrC765_p4, RrC2982_p4, RrC3153_p1, RrC7824_p1, RrC3576_p3, RrC18251_p1, RrC4134_p2, RrC17600_p1, RrC11971_p2, RrC17675_p1, RrC4214_p2, RrC14774_p1, RrC1095_p6, RrC9695_p3,
RrC1540_p2, RrC80_p3, RrC11351_p1, RrC1338_p2, RrC16032_p1, RrC1225_p7, RrC842_p2, RrC3417_p1, RrC2036_p2, RrC23680_p1, RrC3900_p1, RrC1754_p4, RrC5369_p2, RrC1174_p6, RrC9354_p1, RrC3967_p1, RrC800_p3, RrC636_p8, RrC10736_p1, RrC34315_p1, RrC2531_p3, RrC845_p2, RrC3538_p1, RrC11303_p1, RrC912_p4,
RrC490_p5, RrC39_p6, RrC797_p1, RrC5857_p2, RrC210_p8, RrC3077_p2, RrC18965_p1, RrC1280_p3, RrC12488_p1, RrC5811_p3, RrC19622_p1, RrC765_p5, RrC7921_p1, RrC515_p2, RrC15278_p1, RrC858_p2, RrC1283_p4, RrC9092_p1, RrC1770_p2, RrC342_p8, RrC797_p4, RrC15477_p1, RrC3851_p3, RrC3743_p1, RrC2112_p5,
RrC2501_p2, RrC49911_p1, RrC4878_p2, RrC1350_p4, RrC731_p2, RrC363_p2, RrC1771_p4, RrC12830_p1, RrC1843_p1, RrC28_p2, RrC5405_p2, RrC491_p5, RrC6287_p1, RrC48_p8, RrC1695_p2, RrC6836_p2, RrC5357_p2, RrC522_p3, RrC3211_p2, RrC18128_p1, RrC6344_p1, RrC3785_p2, RrC7886_p2, RrC9236_p1, RrC1446_p3,
RrC576_p1, RrC3027_p1, RrC385_p7, RrC3701_p2, RrC895_p1, RrC1539_p5, RrC959_p4, RrC262_p8, RrC1366_p4, RrC3091_p1, RrC7227_p1, RrC9_p12, RrC3457_p1, RrC11971_p3, RrC6849_p2, RrC2225_p2, RrC1119_p1, RrC806_p8, RrC20079_p2, RrC595_p5, RrC5310_p4, RrC5_p11, RrC879_p4, RrC13522_p2, RrC97_p8,
RrC2775_p1, RrC3544_p2, RrC14292_p1, RrC2687_p2, RrC5549_p1, RrC18059_p1, RrC5367_p3, RrC179_p1, RrC1733_p3, RrC1688_p1, RrC7455_p1, RrC18805_p1, RrC12508_p1, RrC1708_p1, RrC14997_p1, RrC7092_p1, RrC12_p4, RrC4055_p1, RrC1589_p3, RrC3308_p1, RrC44_p7, RrC2403_p1, RrC4085_p1, RrC3115_p2, RrC240_p1,
RrC1982_p4, RrC6639_p1, RrC17951_p2, RrC6733_p2, RrC1089_p7, RrC41_p1, RrC344_p2, RrC1082_p4, RrC451_p7, RrC3872_p1, RrC15665_p1, RrC2755_p2, RrC11767_p1, RrC391_p6, RrC3090_p1, RrC2733_p2, RrC6416_p1, RrC3728_p3, RrC968_p1, RrC2951_p2, RrC20745_p1, RrC17114_p1, RrC6966_p2, RrC10403_p1, RrC8024_p1,
RrC4654_p2, RrC4688_p1, RrC2964_p2, RrC15344_p1, RrC10338_p1, RrC25083_p1, RrC5541_p1, RrC259_p4, RrC2993_p2, RrC892_p4, RrC7698_p1, RrC305_p6, RrC4505_p2, RrC3054_p2, RrC1967_p3, RrC6745_p2, RrC18255_p1, RrC10062_p1, RrC1194_p2, RrC2906_p1, RrC8064_p1, RrC1235_p4, RrC12404_p1, RrC41503_p1, RrC69_p9,
RrC2711_p3, RrC1467_p2, RrC2226_p1, RrC20417_p1, RrC12283_p3, RrC1198_p4, RrC6957_p1, RrC3499_p1, RrC5894_p2, RrC193_p5, RrC1526_p1, RrC4591_p4, RrC4259_p1, RrC11481_p1, RrC3946_p5, RrC2883_p3, RrC8115_p2, RrC12574_p1, RrC5859_p3, RrC964_p5, RrC4_p17, RrC9006_p1, RrC20605_p1, RrC4006_p1, RrC4685_p3,
RrC14273_p1, RrC1253_p3, RrC2957_p1, RrC17802_p1, RrC2053_p1, RrC1131_p4, RrC15978_p1, RrC169_p7, RrC2144_p2, RrC1283_p1, RrC3603_p1, RrC555_p5, RrC937_p10, RrC28_p6, RrC4837_p1, RrC2266_p2, RrC1042_p4, RrC9906_p2, RrC11169_p1, RrC1889_p3, RrC6054_p3, RrC12173_p1, RrC2539_p2, RrC4737_p2, RrC4594_p3,
RrC792_p5, RrC2466_p1, RrC4942_p1, RrC5099_p2, RrC7849_p1, RrC9440_p3, RrC213_p8, RrC2807_p1, RrC4058_p1, RrC469_p6, RrC4896_p1, RrC1465_p6, RrC2608_p2, RrC1485_p2, RrC5801_p4, RrC1299_p4, RrC3056_p1, RrC17279_p1, RrC6127_p2, RrC34082_p1, RrC9695_p2, RrC18208_p1, RrC3914_p1, RrC2516_p1, RrC544_p3,
RrC6391_p1, RrC8756_p2, RrC14485_p1, RrC18984_p2, RrC11904_p1, RrC1167_p7, RrC12234_p2, RrC32170_p1, RrC21826_p1, RrC15965_p1, RrC34_p7, RrC1592_p3, RrC287_p1, RrC10843_p1, RrC18692_p1, RrC360_p6, RrC23368_p1, RrC1354_p2, RrC258_p1, RrC4750_p1, RrC833_p5, RrC1360_p5, RrC2755_p3, RrC12849_p1, RrC1470_p4,
RrC2649_p1, RrC4050_p3, RrC760_p4, RrC723_p5, RrC4599_p2, RrC211_p2, RrC745_p4, RrC4798_p2, RrC1823_p2, RrC17951_p1, RrC6775_p3, RrC7026_p3, RrC2196_p2, RrC22421_p1, RrC2884_p4, RrC4475_p3, RrC1823_p3, RrC999_p1, RrC807_p2, RrC3407_p2, RrC11475_p1, RrC7857_p1, RrC15976_p1, RrC8549_p1, RrC17895_p1,
RrC5946_p3, RrC4858_p1, RrC1545_p4, RrC9090_p1, RrC19246_p2, RrC854_p4, RrC8053_p2, RrC11108_p1, RrC13310_p3, RrC12315_p1, RrC8736_p1, RrC23889_p1, RrC17230_p1, RrC15572_p2, RrC5563_p3, RrC4446_p1, RrC2597_p1, RrC1617_p1, RrC3763_p2, RrC1477_p5, RrC14697_p2, RrC6873_p3, RrC4130_p2, RrC7582_p1, RrC651_p4,
RrC792_p2, RrC413_p2, RrC1503_p2, RrC3052_p3, RrC2291_p2, RrC14951_p1, RrC4040_p2, RrC314_p5, RrC4924_p3, RrC1687_p2, RrC421_p8, RrC3622_p1, RrC9746_p1, RrC3488_p2, RrC1136_p1, RrC6524_p1, RrC570_p4, RrC1468_p1, RrC7590_p2, RrC13388_p1, RrC5604_p1, RrC10139_p1, RrC4632_p1, RrC8642_p1, RrC20906_p1,
RrC2379_p2, RrC1241_p3, RrC6826_p2, RrC98_p7, RrC10954_p1, RrC28316_p1, RrC4613_p2, RrC23933_p1, RrC501_p3, RrC27087_p1, RrC1222_p2, RrC12771_p1, RrC8577_p1, RrC365_p8, RrC3117_p1, RrC10868_p1, RrC2488_p2, RrC21279_p1, RrC18880_p1, RrC556_p9, RrC131_p6, RrC4446_p2, RrC15596_p2, RrC4297_p2, RrC2068_p4,
RrC121_p3, RrC2723_p3, RrC6870_p2, RrC740_p5, RrC3690_p2, RrC11330_p2, RrC23079_p1, RrC23580_p1, RrC9402_p1, RrC26088_p1, RrC17479_p1, RrC12026_p2, RrC10438_p2, RrC1825_p2, RrC28987_p1, RrC1491_p5, RrC1054_p4, RrC9898_p1, RrC7_p3, RrC9418_p1, RrC7094_p1, RrC23381_p1, RrC7467_p1, RrC4421_p4, RrC283_p7,
RrC4649_p3, RrC8498_p2, RrC12021_p1, RrC21450_p1, RrC563_p6, RrC171_p7, RrC1213_p2, RrC5747_p2, RrC15765_p1, RrC233_p6, RrC22386_p1, RrC2353_p1, RrC1350_p1, RrC1739_p6, RrC7343_p1, RrC11217_p1, RrC55617_p1, RrC28677_p1, RrC9489_p1, RrC11480_p1, RrC10185_p1, RrC2132_p3, RrC7281_p2, RrC1107_p3, RrC11789_p2,
RrC195_p7, RrC1778_p3, RrC10608_p1, RrC15226_p1, RrC3598_p4, RrC171_p3, RrC4663_p5, RrC3583_p1, RrC164_p6, RrC2908_p2, RrC203_p6, RrC13042_p1, RrC6787_p1, RrC464_p5, RrC4962_p2, RrC15765_p2, RrC3220_p4, RrC1577_p2, RrC7687_p3, RrC29360_p1, RrC495_p7, RrC13067_p2, RrC8907_p2, RrC7452_p2, RrC7932_p1,
RrC6480_p3, RrC4743_p3, RrC4442_p1, RrC6993_p1, RrC574_p1, RrC14698_p1, RrC9342_p1, RrC7590_p3, RrC573_p5, RrC946_p3, RrC2600_p4, RrC16238_p1, RrC4671_p1, RrC1310_p3, RrC30193_p1, RrC426_p5, RrC17717_p1, RrC539_p8, RrC1787_p2, RrC10032_p1, RrC1834_p1, RrC3918_p1, RrC1482_p4, RrC144_p3, RrC2217_p2,
RrC5627_p3, RrC440_p1, RrC3757_p2, RrC10067_p1, RrC14285_p1, RrC937_p9, RrC6044_p1, RrC7420_p1, RrC2228_p2, RrC7329_p1, RrC28266_p2, RrC205_p10, RrC6197_p2, RrC1369_p3, RrC5139_p1, RrC9249_p2, RrC11039_p1, RrC26265_p1, RrC1133_p1, RrC12897_p1, RrC11_p12, RrC4643_p2, RrC456_p5, RrC14039_p2, RrC1237_p1,
RrC1421_p2, RrC12954_p1, RrC4120_p2, RrC3041_p2, RrC723_p4, RrC15946_p1, RrC7466_p1, RrC8652_p1, RrC641_p5, RrC314_p2, RrC30_p10, RrC3885_p2, RrC684_p3, RrC1556_p2, RrC2034_p2, RrC7385_p3, RrC5428_p2, RrC5061_p1, RrC21633_p1, RrC10700_p2, RrC289_p1, RrC507_p1, RrC10943_p1, RrC16594_p1, RrC1198_p3,
RrC7370_p1, RrC1635_p4, RrC14530_p1, RrC4493_p1, RrC6199_p2, RrC740_p6, RrC11844_p1, RrC11410_p1, RrC15163_p1, RrC4157_p1, RrC69_p1, RrC11944_p1, RrC441_p9, RrC14039_p1, RrC2595_p3, RrC5570_p2, RrC8537_p2, RrC1690_p1, RrC30812_p1, RrC14131_p1, RrC360_p7, RrC15204_p1, RrC23595_p1, RrC3624_p4, RrC23681_p1,
RrC965_p3, RrC4949_p3, RrC2238_p4, RrC1282_p4, RrC4676_p2, RrC9191_p2, RrC1622_p4, RrC2500_p3, RrC3431_p2, RrC4964_p3, RrC1089_p6, RrC568_p6, RrC1520_p1, RrC1248_p4, RrC6477_p1, RrC32147_p1, RrC8096_p1, RrC5171_p2, RrC11518_p1, RrC3173_p1, RrC2454_p2, RrC56255_p1, RrC1744_p3, RrC7780_p2, RrC1691_p2,
RrC3820_p2, RrC72_p6, RrC7525_p2, RrC272_p5, RrC7651_p1, RrC4823_p2, RrC8528_p1, RrC7450_p2, RrC35224_p1, RrC9290_p3, RrC18408_p1, RrC2044_p2, RrC1397_p2, RrC1602_p5, RrC5410_p2, RrC4157_p2, RrC8359_p1, RrC3534_p1, RrC724_p2, RrC717_p3, RrC3893_p2, RrC1107_p1, RrC9773_p1, RrC3165_p2, RrC6558_p1,
RrC30617_p1, RrC11246_p2, RrC4322_p2, RrC12904_p1, RrC1601_p4, RrC9059_p4, RrC15898_p1, RrC17465_p1, RrC28718_p1, RrC26860_p1, RrC14437_p1, RrC23486_p1, RrC3855_p1, RrC1019_p2, RrC3039_p3, RrC21894_p1, RrC7079_p2, RrC14650_p1, RrC12150_p1, RrC2629_p3, RrC7921_p4, RrC83_p12, RrC1110_p5, RrC23491_p1, RrC6210_p3,
RrC9219_p1, RrC3317_p1, RrC20866_p1, RrC445_p5, RrC1836_p1, RrC20242_p2, RrC4984_p1, RrC5767_p1, RrC11912_p1, RrC2946_p3, RrC3167_p1, RrC21759_p1, RrC7493_p1, RrC5464_p1, RrC2694_p2, RrC917_p2, RrC22126_p1, RrC7255_p1, RrC700_p6, RrC5351_p2, RrC9625_p2, RrC2657_p3, RrC4847_p3, RrC13558_p1, RrC10634_p2,
RrC661_p2, RrC1446_p4, RrC4102_p1, RrC1916_p2, RrC10941_p1, RrC3318_p1, RrC11424_p2, RrC7841_p1, RrC28_p3, RrC507_p2, RrC787_p6, RrC35854_p1, RrC581_p2, RrC18015_p1, RrC807_p3, RrC7095_p1, RrC14855_p2, RrC60_p1, RrC7580_p1, RrC3253_p4, RrC19389_p1, RrC15780_p1, RrC8815_p2, RrC3549_p3, RrC15452_p1,
RrC1506_p1, RrC14143_p1, RrC5957_p2, RrC11089_p3, RrC14343_p2, RrC721_p1, RrC10510_p1, RrC17830_p1, RrC334_p4, RrC57167_p1, RrC5137_p2, RrC1777_p2, RrC3100_p3, RrC413_p3, RrC6861_p4, RrC2259_p3, RrC4652_p1, RrC3248_p4, RrC113_p1, RrC275_p5, RrC6758_p2, RrC1111_p4, RrC3946_p6, RrC1089_p5, RrC4314_p6,
RrC418_p4, RrC1127_p1, RrC497_p4, RrC6611_p1, RrC7095_p2, RrC785_p3, RrC12582_p1, RrC7592_p1, RrC437_p1, RrC9929_p1, RrC1180_p3, RrC951_p4, RrC11785_p1, RrC12439_p1, RrC5901_p2, RrC2972_p3, RrC6558_p3, RrC951_p3, RrC4567_p1, RrC4007_p4, RrC5073_p1, RrC6438_p1, RrC913_p1, RrC1213_p3, RrC25463_p1,
RrC1024_p6, RrC17148_p1, RrC17922_p1, RrC8227_p3, RrC738_p2, RrC1383_p1, RrC435_p4, RrC305_p5, RrC9917_p2, RrC3061_p6, RrC48_p3, RrC708_p2, RrC5778_p1, RrC1151_p3, RrC1724_p2, RrC386_p2, RrC2285_p4, RrC9816_p2, RrC1333_p5, RrC87_p17, RrC86_p12, RrC2632_p2, RrC209_p11, RrC478_p8, RrC113_p5,
RrC4022_p3, RrC9311_p1, RrC15648_p1, RrC5926_p3, RrC1359_p1, RrC1544_p7, RrC1318_p7, RrC1395_p2, RrC1455_p1, RrC847_p1, RrC16468_p1, RrC1234_p1, RrC7905_p1, RrC612_p3, RrC21194_p1, RrC2218_p3, RrC1337_p3, RrC1853_p9, RrC5863_p2, RrC7622_p1, RrC5303_p3, RrC8058_p1, RrC5510_p2, RrC14852_p1, RrC31_p7,
RrC4917_p3, RrC41293_p1, RrC908_p6, RrC3869_p2, RrC22370_p1, RrC21131_p1, RrC10585_p2, RrC1712_p2, RrC10259_p2, RrC59_p1, RrC21336_p1, RrC430_p10, RrC6909_p2, RrC9894_p2, RrC2845_p1, RrC6486_p2, RrC12494_p1, RrC13695_p1, RrC3700_p2, RrC753_p3, RrC1357_p3, RrC1022_p1, RrC3543_p2, RrC938_p4, RrC784_p7,
RrC3109_p4, RrC2214_p6, RrC19994_p1, RrC4737_p4, RrC15_p13, RrC1472_p1, RrC19433_p1, RrC2463_p5, RrC8002_p2, RrC6902_p1, RrC1069_p4, RrC10087_p1, RrC3918_p3, RrC7762_p1, RrC707_p3, RrC7312_p1, RrC1614_p2, RrC12551_p3, RrC11614_p1, RrC3311_p4, RrC170_p12, RrC5036_p2, RrC6587_p1, RrC23624_p1, RrC732_p6,
RrC39960_p1, RrC14_p2, RrC933_p4, RrC7774_p1, RrC3009_p4, RrC2068_p3, RrC15491_p1, RrC3048_p2, RrC7400_p2, RrC2879_p3, RrC10_p8, RrC16748_p1, RrC17511_p1, RrC4221_p1, RrC2964_p4, RrC327_p1, RrC16821_p1, RrC1071_p4, RrC23459_p2, RrC636_p2, RrC42_p3, RrC1191_p1, RrC4653_p2, RrC1957_p5, RrC3616_p6,
RrC2567_p1, RrC24837_p1, RrC5468_p2

Regulon: RrC131_p9 targets
